Monobactam biosynthesis - Paraburkholderia sabiae
KEGG pathway psaa00261
Organism: Paraburkholderia sabiae (Prokaryotes > Bacteria > Betaproteobacteria > Paraburkholderia)
Projected from a reference pathway through KEGG orthologs, so not all of it need apply to this organism.
Class: Metabolism > Biosynthesis of other secondary metabolites

Monobactams are beta-lactam antibiotics containing a monocyclic beta-lactam nucleus, which is structurally different from penicillin and cephalosporin core structures with another fused ring. This diagram shows biosynthesis of nocardicin A, a naturally occurring monobactam, via the pentapeptide formed by condensation of L-4-hydroxyphenylglycine (L-pHPG), L-arginine and L-serine. Other naturally occurring monobactams are also shown but the biosynthetic pathway is not yet fully characterized. Sulfazecin and other 3-aminomonobactamic acid derivatives are derived from serine or threonine, and tabtoxinine-beta-lactam is a phytotoxin. Aztreonam, a synthetic monobactam originally isolated as SQ 26,180 from Chromobacterium violaceum, is the first clinically used monobactam.

Reactions
L-4-Hydroxyphenylglycine + L-Arginine + L-Serine => Nocardicin G. 5 ATP + 3 L-4-Hydroxyphenylglycine + L-Arginine + L-Serine + H2O <=> 5 AMP + 5 Diphosphate + Nocardicin G + L-4-Hydroxyphenylglycyl-L-arginine (R10880). Catalysed by MbtH protein: QEN71_15835.
L-Aspartate => 4-Phospho-L-aspartate. ATP + L-Aspartate <=> ADP + 4-Phospho-L-aspartate (R00480, EC 2.7.2.4). Catalysed by aspartate kinase: QEN71_06150.
Sulfate => Adenylyl sulfate. ATP + Sulfate <=> Diphosphate + Adenylyl sulfate (R00529, EC 2.7.7.4). Catalysed by sulfate adenylyltransferase subunit 1: QEN71_25230; sulfate adenylyltransferase subunit 2: cysD (QEN71_25235).
Pyruvate + L-Aspartate 4-semialdehyde => (2S,4S)-4-Hydroxy-2,3,4,5-tetrahydrodipicolinate. L-Aspartate 4-semialdehyde + Pyruvate <=> (2S,4S)-4-Hydroxy-2,3,4,5-tetrahydrodipicolinate + H2O (R10147, EC 4.3.3.7). Catalysed by 4-hydroxy-tetrahydrodipicolinate synthase: dapA (QEN71_05940), QEN71_11050, dapA (QEN71_20635), dapA (QEN71_30490), QEN71_34270, QEN71_35835, QEN71_35885, QEN71_39620, QEN71_41280.
(2S,4S)-4-Hydroxy-2,3,4,5-tetrahydrodipicolinate => 2,3,4,5-Tetrahydrodipicolinate. 2,3,4,5-Tetrahydrodipicolinate + NAD+ + H2O <=> (2S,4S)-4-Hydroxy-2,3,4,5-tetrahydrodipicolinate + NADH + H+ (R04198, EC 1.17.1.8). Catalysed by 4-hydroxy-tetrahydrodipicolinate reductase: dapB (QEN71_26965).
(2S,4S)-4-Hydroxy-2,3,4,5-tetrahydrodipicolinate => 2,3,4,5-Tetrahydrodipicolinate. 2,3,4,5-Tetrahydrodipicolinate + NADP+ + H2O <=> (2S,4S)-4-Hydroxy-2,3,4,5-tetrahydrodipicolinate + NADPH + H+ (R04199, EC 1.17.1.8). Catalysed by 4-hydroxy-tetrahydrodipicolinate reductase: dapB.

Other genes on the map
asd (QEN71_17625): aspartate-semialdehyde dehydrogenase [K00133; EC 1.2.1.11]

Compounds on the reference map, across all species
S-Adenosyl-L-methionine; Pyruvate; L-Aspartate; Sulfate; L-Arginine; L-Serine; L-Tyrosine; L-Threonine; Adenylyl sulfate; L-Aspartate 4-semialdehyde; Isonocardicin A; 3-(4-Hydroxyphenyl)pyruvate; Nocardicin E; Nocardicin A; 4-Phospho-L-aspartate; (S)-4-Hydroxymandelate; 4-Hydroxyphenylglyoxylate; 2,3,4,5-Tetrahydrodipicolinate; N-Acetyl-L-2-amino-6-oxopimelate; L-4-Hydroxyphenylglycine; SQ 26180; Nocardicin C; Isonocardicin C; Nocardicin G; (2S,4S)-4-Hydroxy-2,3,4,5-tetrahydrodipicolinate; C20911; C20912; C20913; C20914; C20915; C20916; Tabtoxin; Tabtoxinine-beta-lactam; Isotabtoxin; Tabtoxinine-delta-lactam; N1-Acetyl-tabtoxinine-beta-lactam; Sulfazecin; MM 42842; 3alpha-Hydroxy-3-aminoacylmonobactamic acid

Related pathways
Alanine, aspartate and glutamate metabolism; Glycine, serine and threonine metabolism; Lysine biosynthesis; Phenylalanine, tyrosine and tryptophan biosynthesis
